Cysteine Metabolism in Rickettsia akari str Hartford
Subsystem of EMBL GEMs Rickettsia akari str Hartford, a genome-scale metabolic model of Rickettsia akari str Hartford. It holds 6 reactions and 7 genes.
The model file names no subsystems; reactions are grouped by the subsystem or pathway that their identifiers have in BiGG, VMH, KEGG or MetaCyc, so a group may be only a fragment of its pathway.

reaction | equation | compartment | EC | gene rule | PMID
Alanyl aminopeptidase (cys-gly) | Cys-Gly + H2O → L-Cysteine + Glycine | cytosol | 3.4.13.18 | WP_012149696.1 or WP_041816740.1 | -
Cysteine desulfurase | L-Cysteine → L-Alanine + Sulfur | cytosol | - | WP_012149696.1 | -
Sulfate adenyltransferase | ATP + GTP + H2O + Sulfate → Adenosine 5'-phosphosulfate + GDP + Phosphate + Diphosphate | cytosol | 2.7.7.4 | WP_012149907.1 | -
Adenylyl-sulfate kinase | Adenosine 5'-phosphosulfate + ATP → ADP + H+ + 3'-Phosphoadenylyl sulfate | cytosol | 2.7.1.25 | WP_012013380.1 | -
Phosphoadenylyl-sulfate reductase (glutaredoxin) | Glutaredoxin (reduced) + 3'-Phosphoadenylyl sulfate → Glutaredoxin (oxidized) + 2 H+ + Adenosine 3',5'-bisphosphate + Sulfite | cytosol | 1.8.4.8 | WP_012149251.1 or WP_012150012.1 | -
3',5'-bisphosphate nucleotidase | H2O + Adenosine 3',5'-bisphosphate → AMP + Phosphate | cytosol | 3.1.3.7 | WP_012149380.1 | -